L-phenylalanine degradation in Rheinheimera tangshanensis

Class: Amino-acid degradation. Proteins placed by automatic annotation (unreviewed entries).

Sub-pathway: acetoacetate and fumarate from L-phenylalanine
Step 1 of 6: phenylalanine 4-monooxygenase (EC 1.14.16.1). Genes: FU839_07220 (A0A5C8LZD7)
  (6R)-L-erythro-5,6,7,8-tetrahydrobiopterin + L-phenylalanine + O2 = (4aS,6R)-4a-hydroxy-L-erythro-5,6,7,8-tetrahydrobiopterin + L-tyrosine [RHEA:20273]
